LPS core biosynthesis in Acinetobacter venetianus RAG-1 = CIP 110063

Class: Bacterial outer membrane biogenesis. Proteins placed by automatic annotation (unreviewed entries).

Member: lipid IVA 3-deoxy-D-manno-octulosonic acid transferase (EC 2.4.99.12). Genes: F959_00967 (N9A2D2)
  lipid IVA (E. coli) + CMP-3-deoxy-beta-D-manno-octulosonate = alpha-Kdo-(2->6)-lipid IVA (E. coli) + CMP + H(+) [RHEA:28066]
